A KEGG organism pathway
Organism: Prosopis cineraria (Eukaryotes > Plants > Eudicots > Pea family)
Genes are placed on KEGG's reference pathway by orthology. The organism may not use every step.

Reactions
* Apigenin => Luteolin. Apigenin + [Reduced NADPH---hemoprotein reductase] + Oxygen <=> Luteolin + [Oxidized NADPH---hemoprotein reductase] + H2O (R06537, EC 1.14.14.81, 1.14.14.82). Catalysed by flavonoid 3'-monooxygenase: 129320287, 129308142, 129308176, 129309718, 129309724; flavonoid 3',5'-hydroxylase: 129318750, 129296073, 129297798, 129300366, 129288592.
* Kaempferol => Quercetin. Kaempferol + [Reduced NADPH---hemoprotein reductase] + Oxygen <=> Quercetin + [Oxidized NADPH---hemoprotein reductase] + H2O (R06538, EC 1.14.14.81, 1.14.14.82). Catalysed by flavonoid 3'-monooxygenase: 129320287, 129308142, 129308176, 129309718, 129309724; flavonoid 3',5'-hydroxylase: 129318750, 129296073, 129297798, 129300366, 129288592.
* Isoquercitrin => Quercetin 3-O-beta-D-glucosyl-(1->2)-beta-D-glucoside. Isoquercitrin + UDP-glucose <=> Quercetin 3-O-beta-D-glucosyl-(1->2)-beta-D-glucoside + UDP (R06812, EC 2.4.1.239). Catalysed by flavonol-3-O-glucoside/galactoside glucosyltransferase: 129285265.
* Quercetin => Myricetin. Quercetin + [Reduced NADPH---hemoprotein reductase] + Oxygen <=> Myricetin + [Oxidized NADPH---hemoprotein reductase] + H2O (R10258, EC 1.14.14.81). Catalysed by flavonoid 3',5'-hydroxylase: 129318750, 129296073, 129297798, 129300366, 129288592.
* Kaempferol 3-O-glucoside => Kaempferol 3-O-beta-D-glucosyl-(1->2)-beta-D-glucoside. Kaempferol 3-O-glucoside + UDP-glucose <=> Kaempferol 3-O-beta-D-glucosyl-(1->2)-beta-D-glucoside + UDP (R06804, EC 2.4.1.239). Catalysed by flavonol-3-O-glucoside/galactoside glucosyltransferase: 129285265.
* Kaempferol-3-O-galactoside => Kaempferol 3-O-beta-D-glucosylgalactoside. Kaempferol-3-O-galactoside + UDP-glucose <=> Kaempferol 3-O-beta-D-glucosylgalactoside + UDP (R08128, EC 2.4.1.-). Catalysed by flavonol-3-O-glucoside/galactoside glucosyltransferase: 129285265.

The pathway described above: Flavone and flavonol biosynthesis - Prosopis cineraria
KEGG pathway pcin00944
Class: Metabolism > Biosynthesis of other secondary metabolites
